# Hippo signaling pathway - fly - Temnothorax nylanderi
KEGG pathway tny04391
Organism: Temnothorax nylanderi (Eukaryotes > Animals > Insects > Hymenoptera)
Projected from a reference pathway through KEGG orthologs, so not all of it need apply to this organism.
Only part of this genome's gene assignments is listed here.
Class: Environmental Information Processing > Signal transduction

Interactions and regulation (reference wiring, genes placed by orthology)
Key: -> activation, -| inhibition, => induced expression, =| repressed expression, --- binding, -+- dissociation, ..> indirect effect, -/- lost interaction, ... state change.
L(2)gl -| Apkc
Apkc -> Rassf (indirect effect)
Bsk -| Wts (indirect effect)
Mer -> 139769472 [SAV1]
Jub -| 139769472 [SAV1]; Wts

Genes
Pp2a-29b (139775839): serine/threonine-protein phosphatase 2A regulatory subunit A [K03456]
Tws (139776536): serine/threonine-protein phosphatase 2A regulatory subunit B [K04354]
Mts (139773746): serine/threonine-protein phosphatase 2A catalytic subunit [K04382; EC 3.1.3.16]
Bsk (139777522): mitogen-activated protein kinase 8/9/10 (c-Jun N-terminal kinase) [K04440; EC 2.7.11.24]
139767816: mothers against decapentaplegic homolog 1 [K04676]
Apkc (139771611): atypical protein kinase C iota type [K06069; EC 2.7.11.13]
139778091: MAGUK p55 subfamily member 5 [K06091]
Par-6 (139780374): partitioning defective protein 6 [K06093]
L(2)gl (139787558): lethal(2) giant larvae protein [K06094]
14-3-3epsilon (139778884): 14-3-3 protein epsilon [K06630]
Wts (139783777): serine/threonine-protein kinase LATS1/2 [K08791; EC 2.7.11.1]
Rassf (139779204): Ras association domain-containing protein 2/4 [K09851]
Dlg1 (139769041): disks large protein 1 [K12076]
Scrib (139776549): protein scribble [K16175]
14-3-3zeta (139767790): 14-3-3 protein beta/theta/zeta [K16197]
Ft (139772140): protocadherin Fat 4 [K16669]
Zyx (139767716): lipoma-prefererred partner [K16676]
Jub (139776403): LIM domain-containing protein [K16682]
Mer (139780860): merlin [K16684]
139769472: scaffold protein salvador [K16686]
Vn (139767625): protein vein [K16690]
Dlg5 (139774125): discs large protein 5 [K24050]
